7-cyano-7-deazaguanine biosynthesis in Neptunomonas concharum

Class: Purine metabolism. Proteins placed by automatic annotation (unreviewed entries).

Member: 6-carboxytetrahydropterin synthase (EC 4.1.2.50). Genes: F0U83_15190 (A0A5P1RE79)
  7,8-dihydroneopterin 3'-triphosphate + H2O = 6-carboxy-5,6,7,8-tetrahydropterin + triphosphate + acetaldehyde + 2 H(+) [RHEA:27966]
Member: 7-carboxy-7-deazaguanine synthase (EC 4.3.99.3). Genes: queE (F0U83_10840, A0A5P1RC37)
  6-carboxy-5,6,7,8-tetrahydropterin + H(+) = 7-carboxy-7-carbaguanine + NH4(+) [RHEA:27974]
Member: 7-cyano-7-deazaguanine synthase (EC 6.3.4.20). Genes: queC (F0U83_09520, A0A5P1RBD0)
  7-carboxy-7-carbaguanine + NH4(+) + 2 ATP = 7-cyano-7-carbaguanine + 2 AMP + 2 diphosphate + 2 H(+) [RHEA:27982]
